One subsystem of EMBL GEMs Pantoea ananatis LMG 20103, a genome-scale metabolic model of Pantoea ananatis LMG 20103: 6 reactions and 6 genes.
The model file names no subsystems; reactions are grouped by the subsystem or pathway that their identifiers have in BiGG, VMH, KEGG or MetaCyc, so a group may be only a fragment of its pathway.

1. Lysine oxygenase, EC 1.13.12.2
   L-Lysine + O2 -> CO2 + H+ + H2O + 5-Aminopentanamide  (cytosol)

2. APENTAMAH, EC 3.5.1.30
   H2O + 5-Aminopentanamide -> 5-Aminopentanoate + Ammonia  (cytosol)
   Genes: WP_013025005.1

3. 5-aminopentanoate:2-oxoglutarate aminotransferase, EC 2.6.1.48
   2-Oxoglutarate + 5-Aminopentanoate <-> L-Glutamate + 5-Oxopentanoate  (cytosol)
   Genes: WP_013026283.1

4. Glutarate-semialdehyde:NAD+ oxidoreductase, EC 1.2.1.20
   H2O + NAD+ + 5-Oxopentanoate -> 2 H+ + NADH + Glutarate  (cytosol)
   Genes: WP_006118399.1 or WP_013026295.1 or WP_041457561.1

5. Glutaryl-CoA synthetase, EC 6.2.1.6
   ATP + CoA + Glutarate -> ADP + Phosphate + Glutaryl-CoA  (cytosol)
   Genes: WP_013025067.1

6. Glutaryl-CoA dehydrogenase (citosol), EC 1.3.99.7
   FAD + H+ + Glutaryl-CoA -> Crotonoyl-CoA + CO2 + FADH2  (cytosol)

Genes: WP_013025005.1, WP_013026283.1, WP_013025067.1, WP_006118399.1, WP_013026295.1, WP_041457561.1

Subsystem: Lysine metabolism